N-acetylmuramate degradation in Enterocloster bolteae 90A9

Class: Amino-sugar metabolism. Proteins placed by automatic annotation (unreviewed entries).

Member: N-acetylmuramic acid 6-phosphate etherase (EC 4.2.1.126). Genes: murQ (HMPREF1085_00019, R0ALI4)
  N-acetyl-D-muramate 6-phosphate + H2O = N-acetyl-D-glucosamine 6-phosphate + (R)-lactate [RHEA:26410]
